One subsystem of EMBL GEMs Pseudoxanthomonas indica P15, a genome-scale metabolic model of Pseudoxanthomonas indica P15: 14 reactions and 14 genes.
The model file names no subsystems; reactions are grouped by the subsystem or pathway that their identifiers have in BiGG, VMH, KEGG or MetaCyc, so a group may be only a fragment of its pathway.

reaction | equation | compartment | EC | gene rule | PMID
Adenosylhomocysteinase | S-Adenosyl-L-homocysteine + H2O <=> Adenosine + L-Homocysteine | cytosol | 3.3.1.1 | WP_079723361.1 | -
Cystathionine beta synthase | L-Homocysteine + L-Serine => L-Cystathionine + H2O | cytosol | 4.2.1.22 | WP_079724740.1 | -
Cystathionine g lyase | L-Cystathionine + H2O => 2-Oxobutanoate + L-Cysteine + Ammonium | cytosol | 4.4.1.1 | WP_079724741.1 | -
O-succinylhomoserine lyase (L-cysteine) | L-Cysteine + O-Succinyl-L-homoserine => L-Cystathionine + H+ + Succinate | cytosol | 2.5.1.48 | WP_079724958.1 | -
Methionine synthase | 5-Methyltetrahydrofolate + L-Homocysteine => H+ + L-Methionine + 5,6,7,8-Tetrahydrofolate | cytosol | 2.1.1.13 | WP_079722546.1 or WP_079722668.1 | -
Methionine adenosyltransferase | ATP + H2O + L-Methionine => S-Adenosyl-L-methionine + Phosphate + Diphosphate | cytosol | 2.5.1.6 | WP_079723354.1 | -
Methionine oxidation (spontaneous) | Hydrogen peroxide + L-Methionine => H2O + L-Methionine Sulfoxide | cytosol | - | none (spontaneous) | -
L-methionine-S-oxide reductase | L-Methionine Sulfoxide + Reduced thioredoxin => H2O + L-Methionine + Oxidized thioredoxin | cytosol | 1.8.4.14 | (WP_079723007.1 and WP_079724941.1) or (WP_079723971.1 and WP_079724941.1) | -
Methionine oxidation 2 (spontaneous) | Hydrogen peroxide + L-Methionine => H2O + L-methionine-R-sulfoxide | cytosol | - | none (spontaneous) | -
L-methionine-R-sulfoxide reductase | L-methionine-R-sulfoxide + Reduced thioredoxin => H2O + L-Methionine + Oxidized thioredoxin | cytosol | 1.8.4.14 | (WP_079723007.1 and WP_079723725.1) or (WP_079723725.1 and WP_079723971.1) | -
METS | 5-Methyltetrahydrofolate + L-Homocysteine => L-Methionine + 5,6,7,8-Tetrahydrofolate | cytosol | 2.1.1.13 | WP_079722546.1 or WP_079722668.1 | -
Homoserine O trans acetylase | Acetyl-CoA + L-Homoserine <=> CoA + O Acetyl L homoserine | cytosol | 2.3.1.31 | WP_079722723.1 or WP_079723494.1 or WP_079724957.1 | -
O acetylhomoserine  thiol  lyase | Hydrogen sulfide + O Acetyl L homoserine => Acetate + H+ + L-Homocysteine | cytosol | 2.5.1.49 | - | -
Homoserine O-succinyltransferase | L-Homoserine + Succinyl-CoA => CoA + O-Succinyl-L-homoserine | cytosol | 2.3.1.46 | - | -

Genes: WP_079723361.1, WP_079724741.1, WP_079724740.1, WP_079722723.1, WP_079723494.1, WP_079724957.1, WP_079723354.1, WP_079722546.1, WP_079722668.1, WP_079723007.1, WP_079724941.1, WP_079723971.1, WP_079723725.1, WP_079724958.1

Subsystem: Methionine Metabolism